Organism: Cucumis sativus
Source: MapMan bin assignment (MapMan store resource 536)

Genes assigned to this bin (1):
- csav3_7g008470

MapMan bin: Protein homeostasis > ubiquitin-proteasome system > N-degron pathways > Ac/N-degron pathway > Doa10 E3 ubiquitin ligase complex > E3 ubiquitin ligase component Doa10
Identifier: 19.2.1.1.1.1
Parent bin: Protein homeostasis > ubiquitin-proteasome system > N-degron pathways > Ac/N-degron pathway > Doa10 E3 ubiquitin ligase complex
